Organism: Spirodela polyrhiza
Source: MapMan bin assignment (MapMan store resource 545)

Genes assigned to this bin (4):
spipo12g0058400, spipo2g0084800, spipo3g0107400, spipo4g0049000

MapMan bin: RNA biosynthesis > transcriptional regulation > transcriptional repression > transcriptional co-repressor (AFP/NINJA)
Identifier: 15.5.51.3
Parent bin: RNA biosynthesis > transcriptional regulation > transcriptional repression
